A KEGG organism pathway
Organism: Fragilariopsis cylindrus (Eukaryotes > Protists > Stramenopiles > Diatoms)
Genes are placed on KEGG's reference pathway by orthology. The organism may not use every step.

Reaction sequence 1 (genes listed for only part of it):
(1) L-Leucine <=> 4-Methyl-2-oxopentanoate. L-Leucine + 2-Oxoglutarate <=> 4-Methyl-2-oxopentanoate + L-Glutamate (R01090, EC 2.6.1.42). Catalysed by branched-chain amino acid aminotransferase: FRACYDRAFT_259813, FRACYDRAFT_275677, FRACYDRAFT_246460.
(2) 4-Methyl-2-oxopentanoate + Enzyme N6-(lipoyl)lysine => [Dihydrolipoyllysine-residue (2-methylpropanoyl)transferase] S-(3-methylbutanoyl)dihydrolipoyllysine. 4-Methyl-2-oxopentanoate + Thiamin diphosphate <=> 3-Methyl-1-hydroxybutyl-ThPP + CO2 (R07601, EC 1.2.4.4). Catalysed by 2-oxoisovalerate dehydrogenase E1 component subunit alpha: BCKDE1-A (FRACYDRAFT_186364); 2-oxoisovalerate dehydrogenase E1 component subunit beta: FRACYDRAFT_208648. Then: 3-Methyl-1-hydroxybutyl-ThPP + Enzyme N6-(lipoyl)lysine <=> [Dihydrolipoyllysine-residue (2-methylpropanoyl)transferase] S-(3-methylbutanoyl)dihydrolipoyllysine + Thiamin diphosphate (R07602, EC 1.2.4.4). Catalysed by 2-oxoisovalerate dehydrogenase E1 component subunit alpha: BCKDE1-A; 2-oxoisovalerate dehydrogenase E1 component subunit beta: FRACYDRAFT_208648.
(3) [Dihydrolipoyllysine-residue (2-methylpropanoyl)transferase] S-(3-methylbutanoyl)dihydrolipoyllysine => 3-Methylbutanoyl-CoA + Enzyme N6-(dihydrolipoyl)lysine. 3-Methylbutanoyl-CoA + Enzyme N6-(dihydrolipoyl)lysine <=> CoA + [Dihydrolipoyllysine-residue (2-methylpropanoyl)transferase] S-(3-methylbutanoyl)dihydrolipoyllysine (R04097, EC 2.3.1.168). Catalysed by 2-oxoisovalerate dehydrogenase E2 component (dihydrolipoyl transacylase): FRACYDRAFT_178096.
(4) Enzyme N6-(dihydrolipoyl)lysine => Enzyme N6-(lipoyl)lysine. Enzyme N6-(dihydrolipoyl)lysine + NAD+ <=> Enzyme N6-(lipoyl)lysine + NADH + H+ (R07618, EC 1.8.1.4). Catalysed by dihydrolipoyl dehydrogenase: DLDH (FRACYDRAFT_271375), FRACYDRAFT_186500.
(5) From the product of step 3: 3-Methylbutanoyl-CoA => 3-Methylcrotonyl-CoA. 3-Methylbutanoyl-CoA + FAD <=> 3-Methylcrotonyl-CoA + FADH2 (R04095, EC 1.3.8.4). Catalysed by isovaleryl-CoA dehydrogenase: ACD3 (FRACYDRAFT_291593).
(6) 3-Methylcrotonyl-CoA => 3-Methylglutaconyl-CoA. Reaction R04138. No gene is listed for this step.
(7) 3-Methylglutaconyl-CoA <=> (S)-3-Hydroxy-3-methylglutaryl-CoA. Reaction R02085. No gene is listed for this step.
(8) (S)-3-Hydroxy-3-methylglutaryl-CoA => Acetoacetate. Reaction R01360. No gene is listed for this step.

Reaction sequence 2 (genes listed for only part of it):
(1) Propanoyl-CoA => (S)-Methylmalonyl-CoA. ATP + Propanoyl-CoA + HCO3- <=> ADP + Orthophosphate + (S)-Methylmalonyl-CoA (R01859, EC 6.4.1.3). Catalysed by propionyl-CoA carboxylase alpha subunit: FRACYDRAFT_136622; propionyl-CoA carboxylase beta subunit: FRACYDRAFT_167310.
(2) (S)-Methylmalonyl-CoA <=> (R)-Methylmalonyl-CoA. Reaction R02765. No gene is listed for this step.
(3) (R)-Methylmalonyl-CoA <=> Succinyl-CoA (R00833, EC 5.4.99.2). Catalysed by methylmalonyl-CoA mutase: FRACYDRAFT_273786.

Further reactions:
  3-Methyl-2-oxobutanoic acid + Thiamin diphosphate => 2-Methyl-1-hydroxypropyl-ThPP. 3-Methyl-2-oxobutanoic acid + Thiamin diphosphate <=> 2-Methyl-1-hydroxypropyl-ThPP + CO2 (R07599, EC 1.2.4.4). Catalysed by 2-oxoisovalerate dehydrogenase E1 component subunit alpha: BCKDE1-A; 2-oxoisovalerate dehydrogenase E1 component subunit beta: FRACYDRAFT_208648.
  2-Methyl-1-hydroxypropyl-ThPP + Enzyme N6-(lipoyl)lysine <=> [Dihydrolipoyllysine-residue (2-methylpropanoyl)transferase] S-(2-methylpropanoyl)dihydrolipoyllysine + Thiamin diphosphate (R07600, EC 1.2.4.4). Catalysed by 2-oxoisovalerate dehydrogenase E1 component subunit alpha: BCKDE1-A; 2-oxoisovalerate dehydrogenase E1 component subunit beta: FRACYDRAFT_208648.
  (S)-3-Methyl-2-oxopentanoic acid + Thiamin diphosphate => 2-Methyl-1-hydroxybutyl-ThPP. (S)-3-Methyl-2-oxopentanoic acid + Thiamin diphosphate <=> 2-Methyl-1-hydroxybutyl-ThPP + CO2 (R07603, EC 1.2.4.4). Catalysed by 2-oxoisovalerate dehydrogenase E1 component subunit alpha: BCKDE1-A; 2-oxoisovalerate dehydrogenase E1 component subunit beta: FRACYDRAFT_208648.
  Enzyme N6-(lipoyl)lysine + 2-Methyl-1-hydroxybutyl-ThPP => [Dihydrolipoyllysine-residue (2-methylpropanoyl)transferase] S-(2-methylbutanoyl)dihydrolipoyllysine + Thiamin diphosphate. 2-Methyl-1-hydroxybutyl-ThPP + Enzyme N6-(lipoyl)lysine <=> [Dihydrolipoyllysine-residue (2-methylpropanoyl)transferase] S-(2-methylbutanoyl)dihydrolipoyllysine + Thiamin diphosphate (R07604, EC 1.2.4.4). Catalysed by 2-oxoisovalerate dehydrogenase E1 component subunit alpha: BCKDE1-A; 2-oxoisovalerate dehydrogenase E1 component subunit beta: FRACYDRAFT_208648.
  [Dihydrolipoyllysine-residue (2-methylpropanoyl)transferase] S-(2-methylbutanoyl)dihydrolipoyllysine => (S)-2-Methylbutanoyl-CoA + Enzyme N6-(dihydrolipoyl)lysine. (S)-2-Methylbutanoyl-CoA + Enzyme N6-(dihydrolipoyl)lysine <=> CoA + [Dihydrolipoyllysine-residue (2-methylpropanoyl)transferase] S-(2-methylbutanoyl)dihydrolipoyllysine (R03174, EC 2.3.1.168). Catalysed by 2-oxoisovalerate dehydrogenase E2 component (dihydrolipoyl transacylase): FRACYDRAFT_178096.
  (S)-2-Methylbutanoyl-CoA => 2-Methylbut-2-enoyl-CoA. (S)-2-Methylbutanoyl-CoA + Acceptor <=> 2-Methylbut-2-enoyl-CoA + Reduced acceptor (R03172, EC 1.3.8.1, 1.3.8.5). Catalysed by butyryl-CoA dehydrogenase: ACD1 (FRACYDRAFT_209569); short-chain 2-methylacyl-CoA dehydrogenase: ACD2 (FRACYDRAFT_187779).
  2-Methylbut-2-enoyl-CoA => (2S,3S)-3-Hydroxy-2-methylbutanoyl-CoA. (2S,3S)-3-Hydroxy-2-methylbutanoyl-CoA <=> 2-Methylbut-2-enoyl-CoA + H2O (R04204, EC 4.2.1.17). Catalysed by enoyl-CoA hydratase / long-chain 3-hydroxyacyl-CoA dehydrogenase: ECH_HADH2 (FRACYDRAFT_183437).
  (2S,3S)-3-Hydroxy-2-methylbutanoyl-CoA <=> 2-Methylacetoacetyl-CoA. (2S,3S)-3-Hydroxy-2-methylbutanoyl-CoA + NAD+ <=> 2-Methylacetoacetyl-CoA + NADH + H+ (R04203, EC 1.1.1.178, 1.1.1.35). Catalysed by 3-hydroxyacyl-CoA dehydrogenase: HADH1 (FRACYDRAFT_270026); 3-hydroxyacyl-CoA dehydrogenase / 3-hydroxy-2-methylbutyryl-CoA dehydrogenase: FRACYDRAFT_229426.
  2-Methylacetoacetyl-CoA => Propanoyl-CoA + Acetyl-CoA. Propanoyl-CoA + Acetyl-CoA <=> CoA + 2-Methylacetoacetyl-CoA (R00927, EC 2.3.1.16). Catalysed by acetyl-CoA acyltransferase 2: ACAT2 (FRACYDRAFT_268162); acetyl-CoA acyltransferase: FRACYDRAFT_207731; acetyl-CoA acyltransferase 1: FRACYDRAFT_207546.
  Acetyl-CoA <=> Acetoacetyl-CoA. 2 Acetyl-CoA <=> CoA + Acetoacetyl-CoA (R00238, EC 2.3.1.16, 2.3.1.9). Catalysed by acetyl-CoA C-acetyltransferase: ACAT1 (FRACYDRAFT_274265); acetyl-CoA acyltransferase 2: ACAT2; acetyl-CoA acyltransferase: FRACYDRAFT_207731; acetyl-CoA acyltransferase 1: FRACYDRAFT_207546.
  Acetyl-CoA + Acetoacetyl-CoA => (S)-3-Hydroxy-3-methylglutaryl-CoA. (S)-3-Hydroxy-3-methylglutaryl-CoA + CoA <=> Acetyl-CoA + H2O + Acetoacetyl-CoA (R01978, EC 2.3.3.10). Catalysed by hydroxymethylglutaryl-CoA synthase: FRACYDRAFT_185767.
  [Dihydrolipoyllysine-residue (2-methylpropanoyl)transferase] S-(2-methylpropanoyl)dihydrolipoyllysine => 2-Methylpropanoyl-CoA + Enzyme N6-(dihydrolipoyl)lysine. 2-Methylpropanoyl-CoA + Enzyme N6-(dihydrolipoyl)lysine <=> CoA + [Dihydrolipoyllysine-residue (2-methylpropanoyl)transferase] S-(2-methylpropanoyl)dihydrolipoyllysine (R02662, EC 2.3.1.168). Catalysed by 2-oxoisovalerate dehydrogenase E2 component (dihydrolipoyl transacylase): FRACYDRAFT_178096.
  2-Methylpropanoyl-CoA => 2-Methylprop-2-enoyl-CoA. 2-Methylpropanoyl-CoA + Acceptor <=> 2-Methylprop-2-enoyl-CoA + Reduced acceptor (R02661, EC 1.3.8.1, 1.3.8.5). Catalysed by butyryl-CoA dehydrogenase: ACD1; short-chain 2-methylacyl-CoA dehydrogenase: ACD2.
  2-Methylprop-2-enoyl-CoA => (S)-3-Hydroxyisobutyryl-CoA. 2-Methylprop-2-enoyl-CoA + H2O <=> (S)-3-Hydroxyisobutyryl-CoA (R04224, EC 4.2.1.17). Catalysed by enoyl-CoA hydratase / long-chain 3-hydroxyacyl-CoA dehydrogenase: ECH_HADH2.
  (S)-3-Hydroxyisobutyryl-CoA => (S)-3-Hydroxyisobutyrate. (S)-3-Hydroxyisobutyryl-CoA + H2O <=> CoA + (S)-3-Hydroxyisobutyrate (R05064, EC 3.1.2.4). Catalysed by 3-hydroxyisobutyryl-CoA hydrolase: FRACYDRAFT_223467.
  (S)-Methylmalonate semialdehyde => Methylmalonate. (S)-Methylmalonate semialdehyde + NAD+ + H2O <=> Methylmalonate + NADH + H+ (R03869, EC 1.2.1.3). Catalysed by aldehyde dehydrogenase (NAD+): TMABA-DH (FRACYDRAFT_208181).
  3-Methylcrotonyl-CoA <=> 3-Hydroxyisovaleryl-CoA. 3-Hydroxyisovaleryl-CoA <=> 3-Methylcrotonyl-CoA + H2O (R04137, EC 4.2.1.17). Catalysed by enoyl-CoA hydratase / long-chain 3-hydroxyacyl-CoA dehydrogenase: ECH_HADH2.
  L-Valine <=> 3-Methyl-2-oxobutanoic acid. L-Valine + 2-Oxoglutarate <=> 3-Methyl-2-oxobutanoic acid + L-Glutamate (R01214, EC 2.6.1.42). Catalysed by branched-chain amino acid aminotransferase: FRACYDRAFT_259813, FRACYDRAFT_275677, FRACYDRAFT_246460.
  2-Methyl-3-oxopropanoate => Propanoyl-CoA. 2-Methyl-3-oxopropanoate + CoA + NAD+ <=> Propanoyl-CoA + CO2 + NADH + H+ (R00922, EC 1.2.1.27). Catalysed by malonate-semialdehyde dehydrogenase (acetylating) / methylmalonate-semialdehyde dehydrogenase: MMSDH1 (FRACYDRAFT_291598).
  L-Isoleucine <=> (S)-3-Methyl-2-oxopentanoic acid. L-Isoleucine + 2-Oxoglutarate <=> (S)-3-Methyl-2-oxopentanoic acid + L-Glutamate (R02199, EC 2.6.1.42). Catalysed by branched-chain amino acid aminotransferase: FRACYDRAFT_259813, FRACYDRAFT_275677, FRACYDRAFT_246460.

Compounds on the reference map, across all species:
Acetyl-CoA; Thiamin diphosphate; Succinyl-CoA; Propanoyl-CoA; L-Leucine; 3-Methyl-2-oxobutanoic acid; Acetoacetate; L-Valine; 4-Methyl-2-oxopentanoate; Acetoacetyl-CoA; 2-Methyl-3-oxopropanoate; (S)-3-Hydroxy-3-methylglutaryl-CoA; L-Isoleucine; 2-Methylpropanoyl-CoA; (S)-3-Methyl-2-oxopentanoic acid; (S)-Methylmalonyl-CoA; (R)-3-Amino-2-methylpropanoate; (R)-Methylmalonyl-CoA; Methylmalonate; 3-Methylbutanoyl-CoA; 3-Methylcrotonyl-CoA; 3-Methylglutaconyl-CoA; L-3-Aminoisobutanoate; 2-Methylacetoacetyl-CoA; 2-Methylbut-2-enoyl-CoA; 2-Methylprop-2-enoyl-CoA; (2S,3S)-3-Hydroxy-2-methylbutanoyl-CoA; Branched chain fatty acid; 3-Hydroxyisovaleryl-CoA; (S)-3-Hydroxyisobutyryl-CoA; (S)-3-Hydroxyisobutyrate; (S)-Methylmalonate semialdehyde; Enzyme N6-(lipoyl)lysine; Enzyme N6-(dihydrolipoyl)lysine; 3-Methyl-1-hydroxybutyl-ThPP; [Dihydrolipoyllysine-residue (2-methylpropanoyl)transferase] S-(3-methylbutanoyl)dihydrolipoyllysine; 2-Methyl-1-hydroxypropyl-ThPP; [Dihydrolipoyllysine-residue (2-methylpropanoyl)transferase] S-(2-methylpropanoyl)dihydrolipoyllysine; 2-Methyl-1-hydroxybutyl-ThPP; [Dihydrolipoyllysine-residue (2-methylpropanoyl)transferase] S-(2-methylbutanoyl)dihydrolipoyllysine; (S)-2-Methylbutanoyl-CoA; 3-Hydroxyisovalerate

The pathway described above: Valine, leucine and isoleucine degradation - Fragilariopsis cylindrus
KEGG pathway fcy00280
Class: Metabolism > Amino acid metabolism

Related pathways:
  Citrate cycle (TCA cycle); Pyrimidine metabolism; Valine, leucine and isoleucine biosynthesis; Propanoate metabolism; Terpenoid backbone biosynthesis
